A KEGG organism pathway
Organism: Entomobacter blattae (Prokaryotes > Bacteria > Alphaproteobacteria > Entomobacter)
Genes are placed on KEGG's reference pathway by orthology. The organism may not use every step.

Interactions and regulation (reference wiring, genes placed by orthology)
- Key: -> activation, -| inhibition, => induced expression, =| repressed expression, --- binding, -+- dissociation, ..> indirect effect, -/- lost interaction, ... state change.
- beta-Lactam antibiotics -| mrcA; mrdA; JGUZn3_01590 [ftsI]; the complex of mepB/czcA_2 + mexA/mdtA_3 + bepC group (bepC, oprM_1, oprM_3, oprM_4, oprM_5)

Genes
- mexA (JGUZn3_07970): Multidrug resistance protein MexA [K03585]
- mdtA_3 (JGUZn3_17680): Multidrug resistance protein MdtA [K03585]
- mepB (JGUZn3_07980): Multidrug/solvent efflux pump membrane transporter MepB [K18138]
- czcA_2 (JGUZn3_17690): Cobalt-zinc-cadmium resistance protein CzcA [K18138]
- oprM_1 (JGUZn3_00310): Outer membrane protein OprM [K18139]
- oprM_3 (JGUZn3_07990): Outer membrane protein OprM [K18139]
- oprM_4 (JGUZn3_11660): Outer membrane protein OprM [K18139]
- oprM_5 (JGUZn3_17670): Outer membrane protein OprM [K18139]
- bepC (JGUZn3_17410): Outer membrane efflux protein BepC [K12340]
- mrcA (JGUZn3_02810): Penicillin-binding protein 1A [K05366; EC 2.4.99.28, 3.4.16.4]
- mrdA (JGUZn3_23390): Peptidoglycan D,D-transpeptidase MrdA [K05515; EC 3.4.16.4]
- JGUZn3_01590: Penicillin binding protein transpeptidase domain protein [K03587; EC 3.4.16.4]

Name of this pathway: beta-Lactam resistance - Entomobacter blattae
KEGG pathway ebla01501
Class: Human Diseases > Drug resistance: antimicrobial

The beta-lactam antibiotics are the most widely used group of antibiotics, which exert their effect by interfering with the structural crosslinking of peptidoglycans in bacterial cell walls. Over the past decades, a rapid increase in the number of beta-lactam-resistant clinical isolates is observed. Bacterial resistance to beta-lactam antibiotics can be achieved by any of the following strategies: producing inactivating enzymes called beta-lactamases, altering the beta-lactam targets of penicillin-binding proteins (PBPs), reducing transport of beta-lactams into the periplasmic space via changes in porins, and using the mechanisms for exclusion of beta-lactams by way of efflux pumps. Resistance may result from intrinsic properties of organisms, through gene mutations, and through plasmid- and transposon-specified genes.
